Valine, leucine and isoleucine degradation in Leishmania major strain Friedlin
Subsystem of Path2Models BMID000000141763, a genome-scale metabolic model of Leishmania major strain Friedlin. It holds 28 reactions and 29 genes.
The model assigns no subsystems; reactions are grouped by the KEGG pathway of their KEGG reaction, so a group may be only a fragment of its pathway. Arrows are two-way because the pipeline did not curate directions.

1. succinyl-CoA:acetoacetate CoA-transferase, EC 2.8.3.5
   acetoacetate + succinyl-CoA(5-) ⇌ acetoacetyl-CoA(4-) + succinate(2-)  (intracellular)
   Genes: LMJF_30_1930 or LMJF_30_1940 or LMJF_33_2340

2. 3-Methylcrotonoyl-CoA:carbon-dioxide ligase (ADP-forming), EC 6.4.1.4
   H(+) + ADP + phosphate + 3-methylglutaconyl-CoA ⇌ ATP + 3-methylbut-2-enoyl-CoA + bicarbonate  (intracellular)
   Genes: LMJF_11_0590 or LMJF_31_3130

3. Propanoyl-CoA:carbon-dioxide ligase (ADP-forming), EC 6.4.1.3
   H(+) + (S)-methylmalonyl-CoA(5-) + ADP + phosphate ⇌ ATP + bicarbonate + propionyl-CoA(4-)  (intracellular)
   Genes: LMJF_28_0490

4. acetyl-CoA:propanoyl-CoA 2-C-acetyltransferase, EC 2.3.1.16, 2.3.1.9
   CoA + 2-methylacetoacetyl-CoA(4-) ⇌ acetyl-CoA(4-) + propionyl-CoA(4-)  (intracellular)
   Genes: LMJF_23_0690 or LMJF_31_1630 or LMJF_31_1640

5. (S)-3-hydroxy-3-methylglutaryl-CoA acetoacetate-lyase (acetyl-CoA-forming), EC 4.1.3.4
   acetoacetate + acetyl-CoA(4-) ⇌ (3S)-3-hydroxy-3-methylglutaryl-CoA(5-)  (intracellular)

6. (S)-3-Hydroxy-3-methylglutaryl-CoA hydro-lyase (trans-3-methylglutaconyl-CoA-forming), EC 4.2.1.18
   H2O + 3-methylglutaconyl-CoA ⇌ (3S)-3-hydroxy-3-methylglutaryl-CoA(5-)  (intracellular)

7. 3-methylbutanoyl-CoA:(acceptor) 2,3-oxidoreductase, EC 1.3.8.4, 1.3.8.7, 1.3.99.10, 1.3.99.3
   H(+) + isovaleryl-CoA + FAD ⇌ H(+) + FADH2 + 3-methylbut-2-enoyl-CoA  (intracellular)
   Genes: LMJF_06_0880 or LMJF_28_2510

8. R07599, EC 1.2.4.4
   2 H(+) + 3-methyl-2-oxobutanoate + Thiamine diphosphate ⇌ CO(2) + 2-Methyl-1-hydroxypropyl-TPP  (intracellular)
   Genes: LMJF_21_1430

9. R07600, EC 1.2.4.4
   H(+) + [Dihydrolipoyllysine-residue (2-methylpropanoyl)transferase] S-(2-methylpropanoyl)dihydrolipoyllysine + Thiamine diphosphate ⇌ 2-Methyl-1-hydroxypropyl-TPP + Enzyme N6-(lipoyl)lysine  (intracellular)
   Genes: LMJF_21_1430

10. enzyme N6-(dihydrolipoyl)lysine:NAD+ oxidoreductase, EC 1.8.1.4
   H(+) + NADH(2-) + Enzyme N6-(lipoyl)lysine ⇌ dihydrolipoylprotein + NAD(+)  (intracellular)
   Genes: LMJF_31_2640 or LMJF_31_2650 or GCVL-2 [LMJF_32_3310] or LMJF_28_2420 or LMJF_36_3470 or LMJF_05_0180 or LMJF_21_1430 or LMJF_18_1380 or LMJF_21_0550 or LMJF_25_1710 or LMJF_36_2660

11. (S)-2-methylbutanoyl-CoA:enzyme N6-(dihydrolipoyl)lysine S-(2-methylbutanoyl)transferase, EC 2.3.1.168
   dihydrolipoylprotein + 2-methylbutanoyl-CoA ⇌ CoA + [Dihydrolipoyllysine-residue (2-methylpropanoyl)transferase] S-(2-methylbutanoyl)dihydrolipoyllysine  (intracellular)
   Genes: LMJF_05_0180 or LMJF_21_1430 or LMJF_31_2640 or LMJF_31_2650 or GCVL-2 [LMJF_32_3310]

12. R07604, EC 1.2.4.4
   H(+) + [Dihydrolipoyllysine-residue (2-methylpropanoyl)transferase] S-(2-methylbutanoyl)dihydrolipoyllysine + Thiamine diphosphate ⇌ 2-Methyl-1-hydroxybutyl-TPP + Enzyme N6-(lipoyl)lysine  (intracellular)
   Genes: LMJF_21_1430 or LMJF_05_0180 or LMJF_31_2640 or LMJF_31_2650 or GCVL-2 [LMJF_32_3310]

13. R07603, EC 1.2.4.4
   2 H(+) + (S)-3-methyl-2-oxovalerate + Thiamine diphosphate ⇌ CO(2) + 2-Methyl-1-hydroxybutyl-TPP  (intracellular)
   Genes: LMJF_21_1430 or LMJF_05_0180 or LMJF_31_2640 or LMJF_31_2650 or GCVL-2 [LMJF_32_3310]

14. R07601, EC 1.2.4.4
   2 H(+) + 4-methyl-2-oxopentanoate + Thiamine diphosphate ⇌ CO(2) + 3-Methyl-1-hydroxybutyl-TPP  (intracellular)
   Genes: LMJF_21_1430

15. R07602, EC 1.2.4.4
   H(+) + [Dihydrolipoyllysine-residue (2-methylpropanoyl)transferase] S-(3-methylbutanoyl)dihydrolipoyllysine + Thiamine diphosphate ⇌ 3-Methyl-1-hydroxybutyl-TPP + Enzyme N6-(lipoyl)lysine  (intracellular)
   Genes: LMJF_21_1430

16. 2-methylpropanoyl-CoA:enzyme N6-(dihydrolipoyl)lysine S-(2-methylpropanoyl)transferase, EC 2.3.1.168
   dihydrolipoylprotein + isobutyryl-CoA ⇌ CoA + [Dihydrolipoyllysine-residue (2-methylpropanoyl)transferase] S-(2-methylpropanoyl)dihydrolipoyllysine  (intracellular)
   Genes: LMJF_05_0180

17. 3-methylbutanoyl-CoA:enzyme N6-(dihydrolipoyl)lysine S-(3-methylbutanoyl)transferase, EC 2.3.1.168
   dihydrolipoylprotein + isovaleryl-CoA ⇌ CoA + [Dihydrolipoyllysine-residue (2-methylpropanoyl)transferase] S-(3-methylbutanoyl)dihydrolipoyllysine  (intracellular)
   Genes: LMJF_05_0180

18. 3-Hydroxy-2-methylpropanoate:NAD+ oxidoreductase, EC 1.1.1.31, 1.1.1.35
   3-hydroxy-2-isobutyrate + NAD(+) ⇌ H(+) + NADH(2-) + (S)-methylmalonate semialdehyde  (intracellular)
   Genes: LMJF_24_2030 or LMJF_36_1140 or MetaCyc_G3IU_3267_MONOMER

19. (S)-Methylmalonate semialdehyde:NAD+ oxidoreductase, EC 1.2.1.3
   H2O + NAD(+) + (S)-methylmalonate semialdehyde ⇌ 2 H(+) + NADH(2-) + methylmalonate(2-)  (intracellular)
   Genes: ALDH2 [LMJF_25_1120]

20. (2S,3S)-3-hydroxy-2-methylbutanoyl-CoA:NAD+ oxidoreductase, EC 1.1.1.178, 1.1.1.35
   H(+) + NADH(2-) + 2-methylacetoacetyl-CoA(4-) ⇌ (2S,3S)-3-hydroxy-2-methylbutanoyl-CoA(4-) + NAD(+)  (intracellular)
   Genes: LMJF_24_2030 or LMJF_36_1140

21. L-3-amino-isobutanoate:2-oxoglutarate aminotransferase, EC 2.6.1.22
   2-oxoglutarate + (S)-3-aminoisobutyric acid zwitterion ⇌ L-glutamate + (S)-methylmalonate semialdehyde  (intracellular)

22. L-Isoleucine:2-oxoglutarate aminotransferase, EC 2.6.1.42, 2.6.1.67
   2-oxoglutarate + L-isoleucine zwitterion ⇌ (S)-3-methyl-2-oxovalerate + L-glutamate  (intracellular)
   Genes: MetaCyc_G3IU_3952_MONOMER

23. L-Valine:2-oxoglutarate aminotransferase, EC 2.6.1.42, 2.6.1.6
   3-methyl-2-oxobutanoate + L-glutamate ⇌ L-valine zwitterion + 2-oxoglutarate  (intracellular)
   Genes: MetaCyc_G3IU_3952_MONOMER

24. L-Leucine:2-oxoglutarate aminotransferase, EC 2.6.1.42, 2.6.1.6, 2.6.1.67
   4-methyl-2-oxopentanoate + L-glutamate ⇌ L-leucine zwitterion + 2-oxoglutarate  (intracellular)
   Genes: MetaCyc_G3IU_3952_MONOMER

25. Methylmalonyl-CoA epimerase, EC 5.1.99.1
   (R)-methylmalonyl-CoA(5-) ⇌ (S)-methylmalonyl-CoA(5-)  (intracellular)
   Genes: LMJF_26_0020

26. (S)-3-Hydroxyisobutyryl-CoA hydrolase, EC 3.1.2.4
   H2O + (S)-3-hydroxyisobutyryl-CoA ⇌ H(+) + CoA + 3-hydroxy-2-isobutyrate  (intracellular)
   Genes: LMJF_32_3680

27. 2-methylpropanoyl-CoA:(acceptor) 2,3-oxidoreductase, EC 1.3.8.1, 1.3.8.7, 1.3.99.-, 1.3.99.12
   AH2 + methacrylyl-CoA ⇌ isobutyryl-CoA + an oxidized electron acceptor  (intracellular)
   Genes: LMJF_06_0880 or LMJF_28_2510

28. (S)-2-methylbutanoyl-CoA:acceptor 2,3-oxidoreductase, EC 1.3.8.1, 1.3.8.7, 1.3.99.12, 1.3.99.2, 1.3.99.3
   AH2 + 2-methylbut-2-enoyl-CoA ⇌ 2-methylbutanoyl-CoA + an oxidized electron acceptor  (intracellular)
   Genes: LMJF_06_0880 or LMJF_28_2510

Genes: LMJF_31_2640, LMJF_31_2650, GCVL-2, LMJF_28_2420, LMJF_36_3470, LMJF_05_0180, LMJF_21_1430, LMJF_18_1380, LMJF_21_0550, LMJF_25_1710, LMJF_36_2660, LMJF_30_1930, LMJF_30_1940, LMJF_33_2340, LMJF_11_0590, LMJF_31_3130, LMJF_23_0690, LMJF_31_1630, LMJF_31_1640, LMJF_24_2030, LMJF_36_1140, MetaCyc_G3IU_3267_MONOMER, LMJF_26_0020, LMJF_28_0490, ALDH2, LMJF_32_3680, LMJF_06_0880, LMJF_28_2510, MetaCyc_G3IU_3952_MONOMER